UMP biosynthesis via salvage pathway in Enterococcus canis

Class: Pyrimidine metabolism. Proteins placed by automatic annotation (unreviewed entries).

Sub-pathway: UMP from uracil
Step 1 of 1: uracil phosphoribosyltransferase (EC 2.4.2.9). Genes: upp (RU97_GL001679, A0A1L8RGY8)
  UMP + diphosphate = 5-phospho-alpha-D-ribose 1-diphosphate + uracil [RHEA:13017]

Sub-pathway: UMP from uridine
Step 1 of 1: uridine/cytidine kinase (EC 2.7.1.48). Genes: udk (RU97_GL001422, A0A1L8RGE1)
  uridine + ATP = UMP + ADP + H(+) [RHEA:16825]
  cytidine + ATP = CMP + ADP + H(+) [RHEA:24674]
